A KEGG organism pathway
Organism: Rhodomicrobium lacus (Prokaryotes > Bacteria > Alphaproteobacteria > Rhodomicrobium)
The steps and any description are KEGG's general ones. This genome's genes are matched to them by orthology.
Only part of this genome's gene assignments is listed here.

Genes
  flgA (QMO75_15600): flagellar basal body P-ring formation protein FlgA [K02386]
  flgC (QMO75_15585): flagellar basal-body rod protein FlgC [K02388]
  flgD (QMO75_15465): flagellar basal-body rod modification protein FlgD [K02389]
  flgF (QMO75_15430): flagellar basal-body rod protein FlgF [K02391]
  flgG (QMO75_15595): flagellar basal-body rod protein FlgG [K02392]
  flgH (QMO75_15615): flagellar L-ring protein FlgH [K02393]
  flgK (QMO75_15445): flagellar hook-associated protein 1 [K02396]
  flhA (QMO75_15475): flagellar biosynthesis protein FlhA [K02400]
  fliF (QMO75_15395): flagellar M-ring protein FliF [K02409]
  QMO75_15435: FliI/YscN family ATPase [K02412; EC 7.4.2.8]
  QMO75_04255: flagellar export protein FliJ [K02413]
  fliN (QMO75_15570): flagellar motor switch protein FliN [K02417]
  fliP (QMO75_15625): flagellar biosynthesis protein FliP [K02419]
  fliQ (QMO75_15470): flagellar biosynthesis protein FliQ [K02420]
  motA (QMO75_15565): flagellar motor stator protein MotA [K02556]
  QMO75_13595: peptidoglycan -binding protein [K02557]
  QMO75_15405: flagellar motor protein MotB [K02557]
  rpoD (QMO75_08180): RNA polymerase primary sigma factor [K03086]
  rpoN (QMO75_02130): RNA polymerase sigma-54 factor [K03092]

The pathway described above: Flagellar assembly - Rhodomicrobium lacus
KEGG pathway rlac02040
Class: Cellular Processes > Cell motility
